MapMan bin: Protein translocation > endoplasmic reticulum > GET post-translational insertion system > component GET1
Species: Coffea canephora
Database: MapMan bin assignment (PLAZA 5.0)
Identifier: 23.3.2.2
Parent bin: Protein translocation > endoplasmic reticulum > GET post-translational insertion system

Genes assigned to this bin (1):
- Cc07_g11810
